Clusters of the STRING functional association network
Organism: Prunus persica

Mixed, incl. Gibberellin mediated signaling pathway, and Transcription factor PIF3-like: GID1c, PRUPE_I000900, PRUPE_I001000, PRUPE_6G211600, PRUPE_4G128700, PRUPE_4G128600, PRUPE_3G179800, PRUPE_1G423600, PRUPE_8G150600, PRUPE_8G249800, PRUPE_8G185900, PRUPE_5G104300, PRUPE_5G193400, PRUPE_7G236100, PRUPE_4G068200, PRUPE_3G285900, PRUPE_3G162500, PRUPE_1G429300, PRUPE_1G329600, PRUPE_6G175900
BZR family, and Quercetin 3-O-glucosyltransferase activity: PRUPE_I000900, PRUPE_I001000, PRUPE_6G211600, PRUPE_4G128700, PRUPE_4G128600, PRUPE_8G150600, PRUPE_8G185900, PRUPE_5G104300, PRUPE_5G193400, PRUPE_4G068200
Mixed, incl. BZR family, and Gibberellin regulated protein: PRUPE_4G128700, PRUPE_4G128600, PRUPE_5G104300, PRUPE_5G193400, PRUPE_4G068200
Gibberellin binding, and DELLA, N-terminal domain superfamily: GID1c, PRUPE_8G249800, PRUPE_7G236100, PRUPE_3G162500, PRUPE_1G429300, PRUPE_1G329600
P-type ATPase, C-terminal, and Protein oxidation: PRUPE_6G295200, PRUPE_4G062500, PRUPE_5G195400, PRUPE_1G059500, PRUPE_2G061800
Cinnamyl alcohol dehydrogenase-like, and Ethanol oxidation: PRUPE_8G207300, PRUPE_8G212700, PRUPE_8G207200, PRUPE_6G022900, PRUPE_6G054000, PRUPE_6G205800, PRUPE_6G206800, PRUPE_6G206200, PRUPE_6G208300, PRUPE_6G207200, PRUPE_6G206500, PRUPE_6G207400, PRUPE_6G206100, PRUPE_6G207100, PRUPE_6G251300, PRUPE_6G205600, PRUPE_5G132300, PRUPE_5G136600, PRUPE_5G136700, PRUPE_5G245200, PRUPE_4G008400, PRUPE_4G100200, PRUPE_4G100000, PRUPE_2G328800, PRUPE_1G543900, PRUPE_8G018300, PRUPE_8G018400, PRUPE_7G061300, PRUPE_7G200200, PRUPE_8G018600, PRUPE_6G207600, PRUPE_6G251400, PRUPE_6G228800, PRUPE_6G206900, PRUPE_6G206300, PRUPE_6G206600, PRUPE_6G205700, PRUPE_6G207700, PRUPE_7G053400, PRUPE_6G207500, PRUPE_5G200700, PRUPE_6G205500, PRUPE_4G012900, PRUPE_6G207900, PRUPE_6G207300, PRUPE_6G280700, PRUPE_6G161800, PRUPE_6G205400, PRUPE_4G008300, PRUPE_6G308900, PRUPE_3G165600, PRUPE_1G182700, PRUPE_1G565300, PRUPE_1G356700
Cinnamyl alcohol dehydrogenase-like, and Ethanol oxidation: PRUPE_8G207300, PRUPE_8G212700, PRUPE_8G207200, PRUPE_6G022900, PRUPE_6G054000, PRUPE_6G205800, PRUPE_6G206800, PRUPE_6G206200, PRUPE_6G208300, PRUPE_6G206500, PRUPE_6G207400, PRUPE_6G206100, PRUPE_6G207100, PRUPE_6G251300, PRUPE_6G205600, PRUPE_5G132300, PRUPE_5G136600, PRUPE_5G136700, PRUPE_5G245200, PRUPE_4G008400, PRUPE_4G100200, PRUPE_4G100000, PRUPE_2G328800, PRUPE_1G543900, PRUPE_8G018300, PRUPE_8G018400, PRUPE_7G061300, PRUPE_7G200200, PRUPE_8G018600, PRUPE_6G251400, PRUPE_6G228800, PRUPE_6G206900, PRUPE_6G206300, PRUPE_6G206600, PRUPE_6G205700, PRUPE_7G053400, PRUPE_6G207500, PRUPE_5G200700, PRUPE_4G012900, PRUPE_6G207300, PRUPE_6G280700, PRUPE_6G161800, PRUPE_6G205400, PRUPE_4G008300, PRUPE_6G308900, PRUPE_3G165600, PRUPE_1G182700, PRUPE_1G565300, PRUPE_1G356700
Zinc-binding dehydrogenase, and Sinapyl alcohol dehydrogenase activity: PRUPE_8G207300, PRUPE_8G212700, PRUPE_8G207200, PRUPE_6G022900, PRUPE_6G054000, PRUPE_6G205800, PRUPE_6G206200, PRUPE_6G208300, PRUPE_6G206500, PRUPE_6G207400, PRUPE_6G206100, PRUPE_6G207100, PRUPE_6G251300, PRUPE_6G205600, PRUPE_5G132300, PRUPE_5G136600, PRUPE_5G136700, PRUPE_5G245200, PRUPE_4G008400, PRUPE_4G100200, PRUPE_4G100000, PRUPE_2G328800, PRUPE_1G543900, PRUPE_8G018300, PRUPE_8G018400, PRUPE_7G061300, PRUPE_7G200200, PRUPE_8G018600, PRUPE_6G251400, PRUPE_6G228800, PRUPE_6G206900, PRUPE_6G206300, PRUPE_6G205700, PRUPE_7G053400, PRUPE_5G200700, PRUPE_4G012900, PRUPE_6G207300, PRUPE_6G280700, PRUPE_4G008300, PRUPE_6G308900, PRUPE_3G165600, PRUPE_1G182700, PRUPE_1G565300, PRUPE_1G356700
Ethanol oxidation, and Cinnamyl alcohol dehydrogenase-like: PRUPE_8G207300, PRUPE_8G212700, PRUPE_8G207200, PRUPE_6G022900, PRUPE_6G054000, PRUPE_6G205800, PRUPE_6G206200, PRUPE_6G208300, PRUPE_6G206500, PRUPE_6G206100, PRUPE_6G251300, PRUPE_6G205600, PRUPE_5G132300, PRUPE_5G136600, PRUPE_5G136700, PRUPE_5G245200, PRUPE_4G008400, PRUPE_4G100000, PRUPE_2G328800, PRUPE_1G543900, PRUPE_8G018300, PRUPE_8G018400, PRUPE_7G061300, PRUPE_7G200200, PRUPE_8G018600, PRUPE_6G251400, PRUPE_6G228800, PRUPE_6G206900, PRUPE_6G206300, PRUPE_7G053400, PRUPE_5G200700, PRUPE_4G012900, PRUPE_6G280700, PRUPE_4G008300, PRUPE_6G308900, PRUPE_3G165600, PRUPE_1G182700, PRUPE_1G565300, PRUPE_1G356700
Ethanol oxidation, and Sinapyl alcohol dehydrogenase activity: PRUPE_8G207300, PRUPE_8G212700, PRUPE_8G207200, PRUPE_6G022900, PRUPE_6G054000, PRUPE_6G205800, PRUPE_6G206200, PRUPE_6G208300, PRUPE_6G206500, PRUPE_6G206100, PRUPE_6G251300, PRUPE_6G205600, PRUPE_5G132300, PRUPE_5G136600, PRUPE_5G136700, PRUPE_5G245200, PRUPE_4G100000, PRUPE_2G328800, PRUPE_1G543900, PRUPE_7G061300, PRUPE_6G251400, PRUPE_6G206900, PRUPE_6G206300, PRUPE_7G053400, PRUPE_5G200700, PRUPE_4G012900, PRUPE_6G280700, PRUPE_6G308900, PRUPE_3G165600, PRUPE_1G182700, PRUPE_1G565300, PRUPE_1G356700
Ethanol oxidation, and Cinnamyl alcohol dehydrogenase-like: PRUPE_8G207300, PRUPE_8G212700, PRUPE_8G207200, PRUPE_6G022900, PRUPE_6G054000, PRUPE_6G205800, PRUPE_6G206200, PRUPE_6G206500, PRUPE_6G206100, PRUPE_6G251300, PRUPE_5G132300, PRUPE_5G136600, PRUPE_5G245200, PRUPE_4G100000, PRUPE_2G328800, PRUPE_1G543900, PRUPE_7G061300, PRUPE_6G251400, PRUPE_6G206300, PRUPE_7G053400, PRUPE_5G200700, PRUPE_4G012900, PRUPE_6G280700, PRUPE_3G165600, PRUPE_1G182700, PRUPE_1G356700
Ethanol oxidation, and Sinapyl alcohol dehydrogenase activity: PRUPE_8G207300, PRUPE_8G212700, PRUPE_8G207200, PRUPE_6G054000, PRUPE_6G205800, PRUPE_6G206500, PRUPE_6G251300, PRUPE_5G132300, PRUPE_5G136600, PRUPE_5G245200, PRUPE_2G328800, PRUPE_1G543900, PRUPE_6G251400, PRUPE_6G206300, PRUPE_7G053400, PRUPE_5G200700, PRUPE_4G012900, PRUPE_3G165600, PRUPE_1G356700
Mixed, incl. Formaldehyde catabolic process, and Midbody: PRUPE_8G207300, PRUPE_8G212700, PRUPE_6G054000, PRUPE_6G251300, PRUPE_5G132300, PRUPE_5G245200, PRUPE_2G328800, PRUPE_1G543900, PRUPE_6G251400, PRUPE_7G053400, PRUPE_5G200700, PRUPE_4G012900, PRUPE_3G165600, PRUPE_1G356700
Formaldehyde catabolic process, and KR domain: PRUPE_8G212700, PRUPE_6G251300, PRUPE_5G132300, PRUPE_1G543900, PRUPE_6G251400, PRUPE_7G053400, PRUPE_4G012900, PRUPE_1G356700
Mixed, incl. STELLO-like, and ICL/PEPM domain: PRUPE_6G022900, PRUPE_6G206200, PRUPE_4G100000, PRUPE_7G061300, PRUPE_6G280700, PRUPE_1G182700
Myo-inositol transport, and S-(hydroxymethyl)glutathione dehydrogenase activity: PRUPE_4G008400, PRUPE_8G018300, PRUPE_8G018400, PRUPE_7G200200, PRUPE_8G018600, PRUPE_4G008300
Mixed, incl. Domain of unknown function DUF547, and Dullard phosphatase domain, eukaryotic: PRUPE_8G007700, PRUPE_8G106700, PRUPE_6G093600, PRUPE_5G101800, PRUPE_4G074000, PRUPE_4G068600, PRUPE_4G173100, PRUPE_3G017200, PRUPE_3G127400, PRUPE_3G155200, PRUPE_2G002400, PRUPE_2G326200, PRUPE_1G343400, PRUPE_1G441200, PRUPE_8G218700, PRUPE_8G236700, PRUPE_7G008000, PRUPE_7G156000, PRUPE_7G136300, PRUPE_7G268000, PRUPE_5G146000, PRUPE_6G167100, PRUPE_6G120300, PRUPE_6G205900, PRUPE_3G170100, PRUPE_2G179100, PRUPE_2G250400, PRUPE_2G024300, PRUPE_4G068500, PRUPE_4G054400, PRUPE_1G526600, PRUPE_1G304000, PRUPE_1G508800, PRUPE_1G255100, PRUPE_1G165400
Mixed, incl. Domain of unknown function DUF547, and Dullard phosphatase domain, eukaryotic: PRUPE_8G007700, PRUPE_8G106700, PRUPE_6G093600, PRUPE_5G101800, PRUPE_4G074000, PRUPE_4G068600, PRUPE_3G155200, PRUPE_1G343400, PRUPE_1G441200, PRUPE_8G236700, PRUPE_7G136300, PRUPE_6G120300, PRUPE_6G205900, PRUPE_2G250400, PRUPE_4G068500, PRUPE_1G304000, PRUPE_1G508800, PRUPE_1G255100
Mixed, incl. Dullard phosphatase domain, eukaryotic, and DEP domain: PRUPE_6G093600, PRUPE_4G074000, PRUPE_4G068600, PRUPE_1G343400, PRUPE_1G441200, PRUPE_7G136300, PRUPE_6G120300, PRUPE_2G250400, PRUPE_4G068500, PRUPE_1G304000, PRUPE_1G508800, PRUPE_1G255100
Dullard phosphatase domain, eukaryotic, and DEP domain: PRUPE_4G074000, PRUPE_1G343400, PRUPE_1G441200, PRUPE_7G136300, PRUPE_2G250400, PRUPE_4G068500
Mixed, incl. Domain of unknown function DUF547, and E3 ubiquitin ligase RBR family: PRUPE_8G007700, PRUPE_8G106700, PRUPE_5G101800, PRUPE_3G155200, PRUPE_8G236700
Mixed, incl. Optic atrophy 3-like, and ATPase family AAA domain-containing protein 3, N-terminal: PRUPE_4G173100, PRUPE_3G017200, PRUPE_3G127400, PRUPE_2G002400, PRUPE_2G326200, PRUPE_8G218700, PRUPE_7G008000, PRUPE_7G156000, PRUPE_7G268000, PRUPE_5G146000, PRUPE_6G167100, PRUPE_3G170100, PRUPE_2G179100, PRUPE_2G024300, PRUPE_4G054400, PRUPE_1G526600, PRUPE_1G165400
Mixed, incl. Optic atrophy 3-like, and ADP-ribosylation factor-like protein 8A/8B: PRUPE_3G017200, PRUPE_3G127400, PRUPE_2G002400, PRUPE_8G218700, PRUPE_7G008000, PRUPE_5G146000, PRUPE_3G170100, PRUPE_2G179100, PRUPE_2G024300, PRUPE_4G054400, PRUPE_1G526600, PRUPE_1G165400
Mixed, incl. Optic atrophy 3-like, and ADP-ribosylation factor-like protein 8A/8B: PRUPE_3G017200, PRUPE_2G002400, PRUPE_7G008000, PRUPE_2G024300, PRUPE_4G054400
ATPase family AAA domain-containing protein 3, N-terminal, and Peptidyl-dipeptidase DCP: PRUPE_4G173100, PRUPE_2G326200, PRUPE_7G156000, PRUPE_7G268000, PRUPE_6G167100
Mixed, incl. Vesicle-associated membrane-protein-associated protein, and Oxysterol-binding protein: PRUPE_8G138300, PRUPE_7G136400, PRUPE_6G335400, PRUPE_5G073700, PRUPE_3G053200, PRUPE_3G314200, PRUPE_1G504000, PRUPE_8G043300, PRUPE_7G025200, PRUPE_7G253600, PRUPE_8G187800, PRUPE_6G256800, PRUPE_5G071100, PRUPE_5G058700, PRUPE_1G076800, PRUPE_6G074200, PRUPE_4G035500, PRUPE_4G191600, PRUPE_4G018100, PRUPE_2G138100, PRUPE_2G139900, PRUPE_1G080600, PRUPE_2G293000, PRUPE_3G230200, PRUPE_3G215700, PRUPE_1G142800
Vesicle-associated membrane-protein-associated protein, and Oxysterol-binding protein: PRUPE_7G136400, PRUPE_6G335400, PRUPE_3G053200, PRUPE_1G504000, PRUPE_8G187800, PRUPE_6G256800, PRUPE_5G071100, PRUPE_5G058700, PRUPE_1G076800, PRUPE_6G074200, PRUPE_4G035500, PRUPE_4G191600, PRUPE_4G018100, PRUPE_2G138100, PRUPE_3G230200, PRUPE_3G215700, PRUPE_1G142800
Vesicle-associated membrane-protein-associated protein, and Oxysterol-binding protein: PRUPE_6G335400, PRUPE_3G053200, PRUPE_1G504000, PRUPE_6G256800, PRUPE_5G071100, PRUPE_1G076800, PRUPE_6G074200, PRUPE_4G035500, PRUPE_2G138100, PRUPE_3G230200, PRUPE_3G215700, PRUPE_1G142800
Vesicle-associated membrane-protein-associated protein, and Oxysterol-binding protein: PRUPE_3G053200, PRUPE_1G504000, PRUPE_1G076800, PRUPE_4G035500, PRUPE_3G230200, PRUPE_1G142800
Negative regulation of cell growth, and Chitin-binding, type 1, conserved site: PRUPE_8G138300, PRUPE_7G025200, PRUPE_7G253600, PRUPE_1G080600, PRUPE_2G293000
Mixed, incl. Phosphatidylinositol 3- and 4-kinase, and Pollen exine formation: PRUPE_6G344300, PRUPE_4G140100, PRUPE_3G104000, PRUPE_1G001000, PRUPE_1G087300, PRUPE_1G147500, PRUPE_1G232100, PRUPE_7G193100, PRUPE_6G187000, PRUPE_8G002000, PRUPE_5G210600, PRUPE_6G327300, PRUPE_4G206200, PRUPE_3G247900, PRUPE_1G192200, PRUPE_1G224500, PRUPE_1G295100, PRUPE_1G426800
Mixed, incl. GPI-anchored protein At5g19230-like, and Endoplasmic reticulum unfolded protein response: PRUPE_4G140100, PRUPE_1G232100, PRUPE_7G193100, PRUPE_6G327300, PRUPE_4G206200, PRUPE_1G224500
Phosphatidylinositol 3- and 4-kinase, and CND41-like: PRUPE_6G344300, PRUPE_1G087300, PRUPE_1G147500, PRUPE_3G247900, PRUPE_1G295100
3-Oxoacyl-[acyl-carrier-protein (ACP)] synthase III, and 3-beta hydroxysteroid dehydrogenase/isomerase family: PRUPE_2G122600, PRUPE_8G159600, PRUPE_5G032800, PRUPE_3G286200, PRUPE_1G310300
Mixed, incl. Protein ufmylation, and PPPDE peptidase domain: PRUPE_7G085600, PRUPE_7G122900, PRUPE_5G062400, PRUPE_3G183500, PRUPE_1G395400, PRUPE_8G102300, PRUPE_7G101900, PRUPE_7G073900, PRUPE_8G212600, PRUPE_6G087200, PRUPE_5G151100, PRUPE_4G026200, PRUPE_4G205200, PRUPE_4G144000, PRUPE_5G160400, PRUPE_5G047000, PRUPE_4G184800, PRUPE_2G060600, PRUPE_1G382300, PRUPE_1G113000, PRUPE_1G541400, PRUPE_1G503300, PRUPE_1G506000, PRUPE_1G074500
Mixed, incl. Vps55/LEPROT, and ncRNA transcription: PRUPE_7G122900, PRUPE_3G183500, PRUPE_1G395400, PRUPE_7G101900, PRUPE_8G212600, PRUPE_4G026200, PRUPE_4G144000, PRUPE_5G047000, PRUPE_4G184800, PRUPE_2G060600, PRUPE_1G113000, PRUPE_1G506000, PRUPE_1G074500
Mixed, incl. Vps55/LEPROT, and snRNA transcription: PRUPE_3G183500, PRUPE_1G395400, PRUPE_7G101900, PRUPE_5G047000, PRUPE_4G184800, PRUPE_1G506000, PRUPE_1G074500
Mixed, incl. Cleavage inducing molecular chaperone, and Ribosomal protein S6, plastid/chloroplast: PRUPE_7G122900, PRUPE_4G026200, PRUPE_4G144000, PRUPE_2G060600, PRUPE_1G113000
Protein ufmylation: PRUPE_7G085600, PRUPE_7G073900, PRUPE_6G087200, PRUPE_5G151100, PRUPE_4G205200, PRUPE_1G541400, PRUPE_1G503300
Mixed, incl. Peptidyl-lysine monomethylation, and DNA helicase Pif1-like: PRUPE_8G136100, PRUPE_7G121100, PRUPE_6G165800, PRUPE_5G069000, PRUPE_4G273400, PRUPE_4G288100, PRUPE_3G170200, PRUPE_3G302300, PRUPE_2G153600, PRUPE_1G086300, PRUPE_1G200900, PRUPE_1G298600, PRUPE_1G337300, PRUPE_1G567800, PRUPE_6G315500, PRUPE_8G099800, PRUPE_4G176500, PRUPE_3G196100, PRUPE_5G088000, PRUPE_2G314700, PRUPE_1G278900, PRUPE_1G332800
